L-kynurenine degradation in Exiguobacterium oxidotolerans

Class: Amino-acid degradation. Proteins placed by automatic annotation (unreviewed entries).

Sub-pathway: L-alanine and anthranilate from L-kynurenine
Step 1 of 1: kynureninase (EC 3.7.1.3). Genes: kynU (EXIGUO9Y_380125, A0A653IGF4)
  L-kynurenine + H2O = anthranilate + L-alanine + H(+) [RHEA:16813]
  3-hydroxy-L-kynurenine + H2O = 3-hydroxyanthranilate + L-alanine + H(+) [RHEA:25143]
